# Fructose and mannose metabolism - Salarchaeum sp. JOR-1
KEGG pathway salr00051
Organism: Salarchaeum sp. JOR-1 (Prokaryotes > Archaea > Methanobacteriota > Salarchaeum)
The steps and any description are KEGG's general ones. This genome's genes are matched to them by orthology.
Class: Metabolism > Carbohydrate metabolism

[GDP-Man biosynthesis, Man => GDP-Man (module M01015, partly present)]
(1) D-Mannose => D-Mannose 6-phosphate. Reaction R01326. No gene is listed for this step.
(2) D-Mannose 6-phosphate <=> D-Mannose 1-phosphate (R01818, EC 5.4.2.8). Catalysed by phosphomannomutase / phosphoglucomutase: glmM (FQU85_05235).
(3) D-Mannose 1-phosphate => GDP-mannose. GTP + D-Mannose 1-phosphate <=> Diphosphate + GDP-mannose (R00885, EC 2.7.7.13). Catalysed by mannose-1-phosphate guanylyltransferase: FQU85_05385.

[Further reactions]
GDP-4-dehydro-6-deoxy-D-mannose => GDP-L-fucose. GDP-L-fucose + NADP+ <=> GDP-4-dehydro-6-deoxy-D-mannose + NADPH + H+ (R05692, EC 1.1.1.271). Catalysed by GDP-L-fucose synthase: FQU85_07895.
D-Fructose 1,6-bisphosphate => D-Fructose 6-phosphate. D-Fructose 1,6-bisphosphate + H2O <=> D-Fructose 6-phosphate + Orthophosphate (R00762, EC 3.1.3.11). Catalysed by fructose-1,6-bisphosphatase I: FQU85_01535.
D-Fructose 1,6-bisphosphate <=> D-Glyceraldehyde 3-phosphate. D-Fructose 1,6-bisphosphate <=> Glycerone phosphate + D-Glyceraldehyde 3-phosphate (R01068, EC 4.1.2.13). Catalysed by fructose-bisphosphate aldolase, class I: FQU85_01540; fructose-bisphosphate aldolase / 2-amino-3,7-dideoxy-D-threo-hept-6-ulosonate synthase: FQU85_02205.
D-Glyceraldehyde 3-phosphate <=> Glycerone phosphate (R01015, EC 5.3.1.1). Catalysed by triosephosphate isomerase (TIM): tpiA (FQU85_08820).
D-Fructose => D-Fructose 1-phosphate. ATP + D-Fructose <=> ADP + D-Fructose 1-phosphate (R00866, EC 2.7.1.3). Catalysed by ketohexokinase: FQU85_01300.
D-Fructose 1-phosphate <=> Glycerone phosphate + D-Glyceraldehyde (R02568, EC 4.1.2.13). Catalysed by fructose-bisphosphate aldolase, class I: FQU85_01540; fructose-bisphosphate aldolase / 2-amino-3,7-dideoxy-D-threo-hept-6-ulosonate synthase: FQU85_02205.
